Multi-process regulation > SnRK1-kinase regulatory system > SnRK1 protein kinase complex
Prasinoderma coloniale, MapMan bin assignment (PLAZA 5.0)

Identifier: 27.3.1
Parent bin: Multi-process regulation > SnRK1-kinase regulatory system
Child terms with annotated genes: Multi-process regulation > SnRK1-kinase regulatory system > SnRK1 protein kinase complex > catalytic subunit alpha (1); Multi-process regulation > SnRK1-kinase regulatory system > SnRK1 protein kinase complex > regulatory subunit betagamma (1)

Multi-process regulation > SnRK1-kinase regulatory system > SnRK1 protein kinase complex > catalytic subunit alpha (1):
- PRCOL_00000486

Multi-process regulation > SnRK1-kinase regulatory system > SnRK1 protein kinase complex > regulatory subunit betagamma (1):
- PRCOL_00002888
